Organism: Malus domestica
Source: MdomesticaCyc enzyme list, placed on PMN pathways by enzyme name (computationally predicted pathway/genome database)

Reactions in order:
1. urate + NADH + H+ + dioxygen => (S)-5-hydroxyisourate + NAD+ + H2O (EC 1.14.13.113)
   enzyme: FAD-dependent urate hydroxylase, encoded by MD05G1123600, MD05G1123700, MD11G1231700, MD11G1231900
2. (S)-5-hydroxyisourate + H2O => (S)-2-oxo-4-hydroxy-4-carboxy-5-ureidoimidazoline + H+ (EC 3.5.2.17)
   enzyme: 5-hydroxyisourate hydrolase, encoded by MD02G1236900, MD00G1098400
3. H+ + (S)-2-oxo-4-hydroxy-4-carboxy-5-ureidoimidazoline => (S)-(+)-allantoin + CO2 (EC 4.1.1.97)
   enzyme: 5-hydroxy-2-oxo-4-ureido-2,5-dihydro-1H imidazole-5-carboxylate decarboxylase, encoded by MD02G1236900, MD00G1098400

Genes (6): MD05G1123600, MD05G1123700, MD11G1231700, MD11G1231900, MD02G1236900, MD00G1098400

This is the pathway urate conversion to allantoin II

Identifier: PWY-7394
Pathway class: Urate Degradation
Linked pathways: (S)-(+)-allantoin -> Allantoin Degradation
Evidence in the reference record: computational

Summary (from the reference record of this pathway):
Summary from MetaCyc:

The purine degradation pathway plays an important role in nitrogen metabolism in most organisms. The final product of de novo purine biosynthesis, IMP, is degraded through sequential enzymatic steps into urate, which contains a high level of nitrogen [PMID 11891236] (see purine nucleotides degradation II (aerobic)). In most organisms, including some bacteria, plants, and certain animals, urate is metabolized via a common pathway, producing the stereospecific form (S)-(+)-allantoin as the final product [PMID 16317038]. Some organisms that are not able to degrade urate include humans, apes, birds and reptiles [PMID 16462750].

It has previously been thought that allantoin is formed from urate in a single step, catalyzed by urate oxidase. However, it is now established that the process involves three different enzymes [PMID 16462750]. In the first step of the pathway urate is oxidized to (S)-5-hydroxyisourate. There are four analogous types of urate hydroxylase enzymes, all of which hydroxylate urate to (S)-5-hydroxyisourate. The first type, encoded by the G-10284 gene, was discovered in Glycine max [PMID 16593585]. The other three types are represented by the HpxO from Klebsiella pneumoniae [PMID 19260710], HpyO from Xanthomonas campestris [PMID 23760935], and PuuD from Agrobacterium tumefaciens [PMID 26349049].

(S)-5-hydroxyisourate is relatively unstable, and indeed decomposes in vitro to yield allantoin. However, this spontaneous reaction is unlikely to be physiologically relevant, because spontaneous decomposition yields racemic allantoin, while organisms contain mostly the (S)-(+)-allantoin enantiomer.

An enzyme that catalyzes the hydrolysis of the N1-C6 bond of (S)-5-hydroxyisourate, forming (S)-2-oxo-4-hydroxy-4-carboxy-5-ureidoimidazoline, has been discovered and isolated from Glycine max [PMID 10567345]. An enzyme that catalyzes the decarboxylation of (S)-2-oxo-4-hydroxy-4-carboxy-5-ureidoimidazoline to (S)-(+)-allantoin was first discovered in mouse [PMID 16462750] and eventually purified from Klebsiella pneumoniae [PMID 20826786].
